A KEGG organism pathway
Organism: Mycobacterium ostraviense (Prokaryotes > Bacteria > Actinomycetota > Mycobacterium)
Projected from a reference pathway through KEGG orthologs, so not all of it need apply to this organism.
Only part of this genome's gene assignments is listed here.

## Reactions
dTDP-glucose => dTDP-4-oxo-6-deoxy-D-glucose. dTDP-glucose <=> dTDP-4-oxo-6-deoxy-D-glucose + H2O (R06513, EC 4.2.1.46). Catalysed by dTDP-glucose 4,6-dehydratase: LTS72_27055.

This pathway is Biosynthesis of vancomycin group antibiotics - Mycobacterium ostraviense.
KEGG pathway mot01055
Class: Metabolism > Metabolism of terpenoids and polyketides
